A KEGG organism pathway
Organism: Pseudorca crassidens (false killer whale)
Genes are placed on KEGG's reference pathway by orthology. The organism may not use every step.
Only part of this genome's gene assignments is listed here.

[Reactions]
Coniferyl alcohol <=> Guaiacyl lignin (R02596, EC 1.11.1.7). Catalysed by peroxiredoxin 6: LOC137216293 (137216293), PRDX6 (137219713).
Sinapyl alcohol <=> Syringyl lignin (R03919, EC 1.11.1.7). Catalysed by peroxiredoxin 6: LOC137216293, PRDX6.
5-Hydroxyconiferyl alcohol <=> 5-Hydroxy-guaiacyl lignin (R07443, EC 1.11.1.7). Catalysed by peroxiredoxin 6: LOC137216293, PRDX6.
4-Coumaryl alcohol <=> p-Hydroxyphenyl lignin (R04007, EC 1.11.1.7). Catalysed by peroxiredoxin 6: LOC137216293, PRDX6.

The pathway described above: Phenylpropanoid biosynthesis - Pseudorca crassidens (false killer whale)
KEGG pathway pcrs00940
Class: Metabolism > Biosynthesis of other secondary metabolites
